Glycogen biosynthesis in Agromyces tardus

Class: Glycan biosynthesis. Proteins placed by automatic annotation (unreviewed entries).

Member: glucose-1-phosphate adenylyltransferase (EC 2.7.7.27). Genes: glgC (EDM22_07390, A0A3M8AGX2)
  alpha-D-glucose 1-phosphate + ATP + H(+) = ADP-alpha-D-glucose + diphosphate [RHEA:12120]
Member: maltokinase (EC 2.7.1.175). Genes: EDM22_17590 (A0A3M8A0V5)
  D-maltose + ATP = alpha-maltose 1-phosphate + ADP + H(+) [RHEA:31915]
Other members. Genes: glgB (EDM22_13630, A0A3M8A5X8)
